EMBL GEMs Mycobacterium chubuense NBB4: Transport
Organism: Mycobacterium chubuense NBB4
75 reactions and 67 genes.
The model file names no subsystems; reactions are grouped by the subsystem or pathway that their identifiers have in BiGG, VMH, KEGG or MetaCyc, so a group may be only a fragment of its pathway.

reaction | equation | compartment | EC | gene rule | PMID
2 Phosphoglycolate transport inout via proton symport | H+ [extracellular space] + 2-Phosphoglycolate [extracellular space] <=> 2-Phosphoglycolate [cytosol] + H+ [cytosol] | several | - | - | -
L arabinitol transport via passive diffusion | L Arabinitol [extracellular space] <=> L Arabinitol [cytosol] | several | - | - | -
ACYSBMNt | Acetyl-cystine-bimane [cytosol] <=> Acetyl-cystine-bimane [extracellular space] | several | - | - | -
Adenosine transport in via proton symport | Adenosine [extracellular space] + H+ [extracellular space] => Adenosine [cytosol] + H+ [cytosol] | several | - | WP_014816226.1 | -
L-arabinose transport via proton symport | L-Arabinose [extracellular space] + H+ [extracellular space] <=> L-Arabinose [cytosol] + H+ [cytosol] | several | - | WP_014817756.1 | -
Beta Alanine transport in via proton symport | Beta-Alanine [extracellular space] + H+ [extracellular space] => Beta-Alanine [cytosol] + H+ [cytosol] | several | - | WP_014817325.1 | -
BMNt | Bimane [cytosol] <=> Bimane [extracellular space] | several | - | - | -
Calcium efflux  via ABC system | ATP [cytosol] + Calcium [cytosol] + H2O [cytosol] => ADP [cytosol] + H+ [cytosol] + Phosphate [cytosol] + Calcium [extracellular space] | several | 3.6.3, 3.6.3.8 | WP_014814750.1 | -
Cadmium transport out via ABC system | ATP [cytosol] + Cadmium [cytosol] + H2O [cytosol] => ADP [cytosol] + H+ [cytosol] + Phosphate [cytosol] + Cadmium [extracellular space] | several | 3.6.3.46 | WP_014805600.1 or WP_014814780.1 | -
Cadminum transport out via antiport | Cadmium [cytosol] + H+ [extracellular space] + Potassium [extracellular space] => H+ [cytosol] + Potassium [cytosol] + Cadmium [extracellular space] | several | - | WP_014813754.1 | -
Choline transport via ABC system | ATP [cytosol] + H2O [cytosol] + Choline [extracellular space] => ADP [cytosol] + Choline [cytosol] + H+ [cytosol] + Phosphate [cytosol] | several | - | WP_014818093.1 and WP_014818094.1 and WP_014818095.1 and WP_081495175.1 | -
Cobalt (Co+2) transport via diffusion (extracellular to cytoplasm) | Co2+ [cytosol] <=> Co2+ [extracellular space] | several | - | WP_014814173.1 or WP_014817084.1 | -
L-carnitine transport via ABC system | ATP [cytosol] + H2O [cytosol] + L-Carnitine [extracellular space] => ADP [cytosol] + L-Carnitine [cytosol] + H+ [cytosol] + Phosphate [cytosol] | several | - | WP_014818093.1 and WP_014818094.1 and WP_014818095.1 and WP_081495175.1 | -
Cytosine transport in via proton symport | Cytosine [extracellular space] + H+ [extracellular space] => Cytosine [cytosol] + H+ [cytosol] | several | - | WP_014816226.1 | -
Crotonobetaine transport in via ABC system | ATP [cytosol] + H2O [cytosol] + Crotonobetaine [extracellular space] => ADP [cytosol] + Crotonobetaine [cytosol] + H+ [cytosol] + Phosphate [cytosol] | several | - | - | -
Cys Gly transport in via symport | Cys-Gly [extracellular space] + H+ [extracellular space] => Cys-Gly [cytosol] + H+ [cytosol] | several | - | - | -
Diacetyl transport out via proton antiport | H+ [extracellular space] + Diacetyl [cytosol] => H+ [cytosol] + Diacetyl [extracellular space] | several | - | - | -
Ethanolamine transport inout via proton symport | Ethanolamine [extracellular space] + H+ [extracellular space] => Ethanolamine [cytosol] + H+ [cytosol] | several | - | WP_014814352.1 | -
Iron (II) transport via ABC system | ATP [cytosol] + H2O [cytosol] + Fe2+ [extracellular space] => ADP [cytosol] + Fe2+ [cytosol] + H+ [cytosol] + Phosphate [cytosol] | several | - | WP_014816648.1 | -
Ferric iron uptake, plasma membrane | Fe3+ [extracellular space] => Fe3+ [cytosol] | several | - | WP_014815483.1 or (WP_014817360.1 and WP_014817361.1 and WP_014817362.1) | -
Folate transport via proton simport | H+ [extracellular space] + Folate [extracellular space] <=> H+ [cytosol] + Folate [cytosol] | several | - | - | -
D-fructose transport via PEP:Pyr PTS | Phosphoenolpyruvate [cytosol] + D-Fructose [extracellular space] => D-Fructose 1-phosphate [cytosol] + Pyruvate [cytosol] | several | - | WP_014813403.1 or (WP_014813403.1 and WP_041781676.1) | -
D-fructose transport in via proton symport (periplasm) | D-Fructose [periplasm] + H+ [periplasm] => D-Fructose [cytosol] + H+ [cytosol] | several | - | WP_014816351.1 | -
Fumarate reversible transport via symport | Fumarate [extracellular space] + H+ [extracellular space] <=> Fumarate [cytosol] + H+ [cytosol] | several | - | WP_014817299.1 | -
D galactose transport in via proton symport | D-Galactose [extracellular space] + H+ [extracellular space] => D-Galactose [cytosol] + H+ [cytosol] | several | - | WP_014815628.1 or WP_014817756.1 | -
Galactitol transport via PEP:Pyr PTS | Phosphoenolpyruvate [cytosol] + Galactitol [extracellular space] => Galactitol 1-phosphate [cytosol] + Pyruvate [cytosol] | several | - | - | -
D-glucose transport via ABC system | ATP [cytosol] + H2O [cytosol] + D-Glucose [extracellular space] => ADP [cytosol] + D-Glucose [cytosol] + H+ [cytosol] + Phosphate [cytosol] | several | 3.6.3.17 | WP_014815525.1 and WP_014815526.1 and WP_014817086.1 | -
L-glutamine transport via ABC system | ATP [cytosol] + H2O [cytosol] + L-Glutamine [extracellular space] => ADP [cytosol] + L-Glutamine [cytosol] + H+ [cytosol] + Phosphate [cytosol] | several | 3.6.3.21 | WP_014818058.1 and WP_014818059.1 | -
L-glutamate transport via ABC system | ATP [cytosol] + H2O [cytosol] + L-Glutamate [extracellular space] => ADP [cytosol] + L-Glutamate [cytosol] + H+ [cytosol] + Phosphate [cytosol] | several | 3.6.3.21 | WP_014817322.1 and WP_041783310.1 | -
Glycerol 3 phosphate transport in via proton symport | Glycerol 3-phosphate [extracellular space] + H+ [extracellular space] => Glycerol 3-phosphate [cytosol] + H+ [cytosol] | several | - | - | -
Glycine betaine transport via ABC system | ATP [cytosol] + H2O [cytosol] + Glycine betaine [extracellular space] => ADP [cytosol] + Glycine betaine [cytosol] + H+ [cytosol] + Phosphate [cytosol] | several | - | WP_014818093.1 and WP_014818094.1 and WP_014818095.1 and WP_081495175.1 | -
Glycine betaine transport via proton symport, reversible | Glycine betaine [extracellular space] + H+ [extracellular space] <=> Glycine betaine [cytosol] + H+ [cytosol] | several | - | WP_014814662.1 | -
Hexadecanoate transport via proton symport | H+ [periplasm] + Hexadecanoate (n-C16:0) [periplasm] => H+ [cytosol] + Hexadecanoate (n-C16:0) [cytosol] | several | - | WP_014814599.1 | -
Hexanesulfonate transport via ABC system | ATP [cytosol] + H2O [cytosol] + Hexanesulfonate [extracellular space] => ADP [cytosol] + H+ [cytosol] + Phosphate [cytosol] + Hexanesulfonate [cytosol] | several | - | - | -
L histidine reversible transport via proton symport | H+ [extracellular space] + L-Histidine [extracellular space] <=> H+ [cytosol] + L-Histidine [cytosol] | several | - | WP_014817119.1 | -
L isoleucine reversible transport via proton symport | H+ [extracellular space] + L-Isoleucine [extracellular space] <=> H+ [cytosol] + L-Isoleucine [cytosol] | several | - | WP_014816526.1 and WP_014816527.1 | -
Inosine transport in via proton symport | H+ [extracellular space] + Inosine [extracellular space] => H+ [cytosol] + Inosine [cytosol] | several | - | WP_014816226.1 | -
Inositol transport in via proton symport | H+ [extracellular space] + Myo-Inositol [extracellular space] <=> H+ [cytosol] + Myo-Inositol [cytosol] | several | - | WP_014813625.1 | -
Potassium ABC transporter | ATP [cytosol] + H2O [cytosol] + Potassium [extracellular space] => ADP [cytosol] + H+ [cytosol] + Potassium [cytosol] + Phosphate [cytosol] | several | 3.6.3.12 | WP_014813805.1 and WP_014813806.1 and WP_014813807.1 | -
Potassium transport via uniport (facilitated diffusion) | Potassium [extracellular space] => Potassium [cytosol] | several | - | WP_014817567.1 | -
L leucine reversible transport via proton symport | H+ [extracellular space] + L-Leucine [extracellular space] <=> H+ [cytosol] + L-Leucine [cytosol] | several | - | WP_014816526.1 and WP_014816527.1 | -
L malate reversible transport via proton symport | H+ [extracellular space] + L-Malate [extracellular space] <=> H+ [cytosol] + L-Malate [cytosol] | several | - | WP_014817299.1 | -
Maltose transport via ABC system | ATP [cytosol] + H2O [cytosol] + Maltose [extracellular space] => ADP [cytosol] + H+ [cytosol] + Maltose [cytosol] + Phosphate [cytosol] | several | 3.6.3.19 | WP_014815525.1 and WP_014815526.1 and WP_014817086.1 | -
MALTHPabc | ATP [cytosol] + H2O [cytosol] + Maltoheptaose [extracellular space] => ADP [cytosol] + H+ [cytosol] + Maltoheptaose [cytosol] + Phosphate [cytosol] | several | - | WP_014815525.1 and WP_014815526.1 and WP_014817086.1 | -
Magnesium transport via ABC system | ATP [cytosol] + H2O [cytosol] + Magnesium [extracellular space] => ADP [cytosol] + H+ [cytosol] + Magnesium [cytosol] + Phosphate [cytosol] | several | 3.6.3.2 | WP_081495072.1 | -
Magnesium transport in/out via permease (no H+) | Magnesium [extracellular space] => Magnesium [cytosol] | several | - | WP_014814173.1 or WP_014817084.1 or WP_014817090.1 | -
Manganese transport in via proton symport | H+ [extracellular space] + Mn2+ [extracellular space] => H+ [cytosol] + Mn2+ [cytosol] | several | - | WP_014814476.1 or WP_041783350.1 | -
Sodium proton antiporter (H:NA is 2) | Sodium [cytosol] + 2 H+ [extracellular space] => 2 H+ [cytosol] + Sodium [extracellular space] | several | - | WP_014815437.1 | -
Nitrate transport in via nitrite antiport | Nitrite [cytosol] + Nitrate [extracellular space] => Nitrate [cytosol] + Nitrite [extracellular space] | several | - | WP_014817147.1 | -
O-antigen unit (O5) translocase | H+ [periplasm] + Undecaprenyl diphosphate galactose-rhamnose-mannose-abequose-acetyl [cytosol] => H+ [cytosol] + Undecaprenyl diphosphate galactose-rhamnose-mannose-abequose-acetyl [periplasm] | several | - | - | -
O-antigen unit (O5) translocase | Undecaprenyl diphosphate galactose-rhamnose-mannose-abequose-acetyl [periplasm] => Undecaprenyl diphosphate galactose-rhamnose-mannose-abequose-acetyl [extracellular space] | several | - | - | -
Pdima translocase | Phthiocerol dimycocerosate A (Mtb) [cytosol] => Phthiocerol dimycocerosate A (Mtb) [extracellular space] | several | - | - | -
Phosphate transport via ABC system | ATP [cytosol] + H2O [cytosol] + Phosphate [extracellular space] => ADP [cytosol] + H+ [cytosol] + 2 Phosphate [cytosol] | several | 3.6.3.27 | WP_014817634.1 | -
Phosphate transport in/out via three Na+ symporter | 3 Sodium [extracellular space] + Phosphate [extracellular space] => 3 Sodium [cytosol] + Phosphate [cytosol] | several | - | - | -
Ppdima translocase | Phenol phthiocerol dimycocerosate (Mtb) [cytosol] => Phenol phthiocerol dimycocerosate (Mtb) [extracellular space] | several | - | - | -
L-proline transport via ABC system | ATP [cytosol] + H2O [cytosol] + L-Proline [extracellular space] => ADP [cytosol] + H+ [cytosol] + Phosphate [cytosol] + L-Proline [cytosol] | several | - | WP_014818093.1 and WP_014818094.1 and WP_014818095.1 and WP_081495175.1 | -
Putrescine transport via ABC system | ATP [cytosol] + H2O [cytosol] + Putrescine [extracellular space] => ADP [cytosol] + H+ [cytosol] + Phosphate [cytosol] + Putrescine [cytosol] | several | 3.6.3.31 | WP_014813660.1 and WP_014813661.1 and WP_014813662.1 and WP_014813663.1 | -
D-ribose transport via ABC system | ATP [cytosol] + H2O [cytosol] + D-Ribose [extracellular space] => ADP [cytosol] + H+ [cytosol] + Phosphate [cytosol] + D-Ribose [cytosol] | several | 3.6.3.17 | WP_014815525.1 and WP_014815526.1 and WP_014817086.1 | -
SKMt2 | H+ [extracellular space] + Shikimate [extracellular space] <=> H+ [cytosol] + Shikimate [cytosol] | several | - | WP_014818118.1 | -
Sulfate transport in via proton symport | H+ [extracellular space] + Sulfate [extracellular space] => H+ [cytosol] + Sulfate [cytosol] | several | - | WP_014814132.1 or WP_014818192.1 | -
Spermidine transport via ABC system | ATP [cytosol] + H2O [cytosol] + Spermidine [extracellular space] => ADP [cytosol] + H+ [cytosol] + Phosphate [cytosol] + Spermidine [cytosol] | several | 3.6.3.31 | WP_014813660.1 and WP_014813661.1 and WP_014813662.1 and WP_014813663.1 | -
Sulfur diffusion | Sulfur [extracellular space] <=> Sulfur [cytosol] | several | - | none (spontaneous) | -
Sulfate transport via ABC system | ATP [cytosol] + H2O [cytosol] + Sulfate [extracellular space] => ADP [cytosol] + H+ [cytosol] + Phosphate [cytosol] + Sulfate [cytosol] | several | 3.6.3.25 | WP_014816587.1 and WP_014816588.1 and WP_014816589.1 and WP_014816590.1 | -
L threonine reversible transport via proton symport | H+ [extracellular space] + L-Threonine [extracellular space] <=> H+ [cytosol] + L-Threonine [cytosol] | several | - | WP_014818362.1 | -
Trehalose  transport via ABC system | ATP [cytosol] + H2O [cytosol] + Trehalose [extracellular space] => ADP [cytosol] + H+ [cytosol] + Phosphate [cytosol] + Trehalose [cytosol] | several | - | WP_014815525.1 and WP_014815526.1 and WP_014817086.1 | -
Thiosulfate transport via ABC system | ATP [cytosol] + H2O [cytosol] + Thiosulfate [extracellular space] => ADP [cytosol] + H+ [cytosol] + Phosphate [cytosol] + Thiosulfate [cytosol] | several | 3.6.3.25 | WP_014816587.1 and WP_014816588.1 and WP_014816589.1 and WP_014816590.1 | -
Uracil transport in via proton symport | H+ [extracellular space] + Uracil [extracellular space] => H+ [cytosol] + Uracil [cytosol] | several | - | WP_041781712.1 | -
L valine reversible transport via proton symport | H+ [extracellular space] + L-Valine [extracellular space] <=> H+ [cytosol] + L-Valine [cytosol] | several | - | WP_014816526.1 and WP_014816527.1 | -
D-xylose transport via ABC system | ATP [cytosol] + H2O [cytosol] + D-Xylose [extracellular space] => ADP [cytosol] + H+ [cytosol] + Phosphate [cytosol] + D-Xylose [cytosol] | several | - | (WP_014815525.1 and WP_014815526.1 and WP_014817086.1) or (WP_014816673.1 and WP_014816674.1 and WP_014818279.1) | -
D-xylose transport in via proton symport | H+ [extracellular space] + D-Xylose [extracellular space] => H+ [cytosol] + D-Xylose [cytosol] | several | - | WP_014815628.1 or WP_014817756.1 | -
Zinc transport out via antiport | Zinc [cytosol] + H+ [extracellular space] + Potassium [extracellular space] => H+ [cytosol] + Potassium [cytosol] + Zinc [extracellular space] | several | - | WP_014813754.1 | -
Butanediol transport inout via proton symport | H+ [extracellular space] + R R 2 3 Butanediol [extracellular space] => H+ [cytosol] + R R 2 3 Butanediol [cytosol] | several | - | - | -
R R  butanediol transport | R R 2 3 Butanediol [cytosol] <=> R R 2 3 Butanediol [extracellular space] | several | - | - | -
Copper transport via ABC system | ATP [cytosol] + H2O [cytosol] + Cu2+ [extracellular space] => ADP [cytosol] + Cu2+ [cytosol] + H+ [cytosol] + Phosphate [cytosol] | several | 3.6.3.4 | WP_014815145.1 | -
Copper export via ATPase | ATP [cytosol] + Cu2+ [cytosol] + H2O [cytosol] => ADP [cytosol] + H+ [cytosol] + Phosphate [cytosol] + Cu2+ [extracellular space] | several | 3.6.3.4 | WP_014814780.1 or WP_014815145.1 or WP_014816716.1 or WP_051053693.1 | -